Galactose metabolism in Enterococcus faecalis ERR1203931
Subsystem of AGORA2 Enterococcus faecalis ERR1203931, a genome-scale metabolic model of Enterococcus faecalis ERR1203931, version 2.01. It holds 10 reactions and 17 genes.

- Water + Lactose 6-phosphate <-> 6-Phospho-D-galactose + D-glucose in the cytosol. 6-phospho-beta-galactosidase (EC 3.2.1.85), no gene assigned.
- Water + Lactose 6-phosphate <-> 6-Phospho-D-galactose + beta D-glucose in the cytosol. 6-phospho-beta-galactosidase (EC 3.2.1.85), encoded by ERR1203931.contigs.RAST.CDS.80. MetaNetX MNXR59466.
- 6-Phospho-D-galactose <-> D-Tagatose 6-phosphate in the cytosol. galactose-6-phosphate isomerase (EC 5.3.1.26), encoded by ERR1203931.contigs.RAST.CDS.74 or ERR1203931.contigs.RAST.CDS.75. MetaNetX MNXR55526.
- Water + Lactose -> D-Galactose + D-glucose in the cytosol. b-galactosidase (EC 3.2.1.23), encoded by ERR1203931.contigs.RAST.CDS.2783. MetaNetX MNXR93705.
- ATP + D-Galactose -> ADP + D-galactopyranose 1-phosphate + proton in the cytosol. Galactokinase (EC 2.7.1.6), encoded by ERR1203931.contigs.RAST.CDS.147. MetaNetX MNXR32659.
- D-galactopyranose 1-phosphate + proton + UTP <-> Diphosphate + UDP-D-galactose(2-) in the cytosol. Galactose-1-Phosphate Uridylyltransferase (EC 2.7.7.10, 2.7.7.64), encoded by ERR1203931.contigs.RAST.CDS.2573 or ERR1203931.contigs.RAST.CDS.1617. Rhea 14212; KEGG R00502; MetaNetX MNXR100014.
- UDPglucose <-> UDP-D-galactose(2-) in the cytosol. UDPglucose 4-Epimerase (EC 5.1.3.2), encoded by ERR1203931.contigs.RAST.CDS.1220 or ERR1203931.contigs.RAST.CDS.1321 or ERR1203931.contigs.RAST.CDS.1618 or ERR1203931.contigs.RAST.CDS.484 or ERR1203931.contigs.RAST.CDS.2574 or ERR1203931.contigs.RAST.CDS.148. KEGG R00291; MetaNetX MNXR105057.
- D-galactopyranose 1-phosphate + UDPglucose <-> D-Glucose 1-phosphate + UDP-D-galactose(2-) in the cytosol. UDPglucose-Hexose-1-Phosphate Uridylyltransferase (EC 2.7.7.12), no gene assigned. KEGG R00955; MetaNetX MNXR105090.
- D-Glucose 1-phosphate + proton + UTP <-> Diphosphate + UDPglucose in the cytosol. UTP-Glucose-1-Phosphate Uridylyltransferase (EC 2.7.7.9), encoded by ERR1203931.contigs.RAST.CDS.2839. MetaNetX MNXR69105.
- D-Tagatose 1,6-biphosphate <-> Dihydroxyacetone phosphate + Glyceraldehyde 3-phosphate in the cytosol. Tagatose-bisphosphate aldolase (EC 4.1.2.40), encoded by ERR1203931.contigs.RAST.CDS.77 or ERR1203931.contigs.RAST.CDS.2781 or ERR1203931.contigs.RAST.CDS.1265. MetaNetX MNXR51075.